Organism: Legionella rubrilucens. Proteins placed by automatic annotation (unreviewed entries).

Sub-pathway: 5-phospho-alpha-D-ribose 1-diphosphate from D-ribose 5-phosphate (route I)
Step 1 of 1: ribose-phosphate diphosphokinase (EC 2.7.6.1). Genes: prs (Lrub_1704, A0A0W0XQA7)
  D-ribose 5-phosphate + ATP = 5-phospho-alpha-D-ribose 1-diphosphate + AMP + H(+) [RHEA:15609]

Not placed at a step:
Member: phosphopentomutase (EC 5.4.2.7). Genes: deoB (Lrub_0401, A0A0W0XY77)
  alpha-D-ribose 1-phosphate = D-ribose 5-phosphate [RHEA:18793]
  2-deoxy-alpha-D-ribose 1-phosphate = 2-deoxy-D-ribose 5-phosphate [RHEA:27658]

Pathway: 5-phospho-alpha-D-ribose 1-diphosphate biosynthesis (metabolic intermediate biosynthesis) in Legionella rubrilucens.
